Organism: Chenopodium quinoa
Source: MapMan bin assignment (PLAZA 5.0)

Genes assigned to this bin (2):
- LOC110705713 (glutamine--fructose-6-phosphate aminotransferase [isomerizing] 2-like)
- AUR62023098

MapMan bin: Carbohydrate metabolism > nucleotide sugar biosynthesis > UDP-N-acetylglucosamine biosynthesis > de novo biosynthesis > glutamine:fructose-6-phosphate amidotransferase
Identifier: 3.13.9.1.1
Parent bin: Carbohydrate metabolism > nucleotide sugar biosynthesis > UDP-N-acetylglucosamine biosynthesis > de novo biosynthesis
